# Cell cycle organisation > cell cycle control > cyclin-dependent regulation > cyclin activities > cyclin (CYCB)

Organism: Triticum dicoccoides
Source: MapMan bin assignment (PLAZA 5.0)

Genes assigned to this bin (10):
- LOC119269318 (cyclin-B1-1-like)
- LOC119271527 (cyclin-B1-3-like)
- LOC119277319 (cyclin-B1-1-like)
- LOC119284821 (cyclin-B1-5-like)
- LOC119330877 (cyclin-B2-2-like)
- LOC119348785 (cyclin-B1-5-like)
- LOC119365212 (cyclin-B2-1-like)
- TRIDC2AG058490
- TRIDC2BG076630
- TRIDC3BG031460

Identifier: 13.1.1.1.2
Parent bin: Cell cycle organisation > cell cycle control > cyclin-dependent regulation > cyclin activities
